MapMan bin: Vesicle trafficking > post-Golgi trafficking > vesicle tethering > RAB5-RAB7-dependent pathway
Species: Brachypodium distachyon
Database: MapMan bin assignment (PLAZA 5.0)
Identifier: 22.3.4.5
Parent bin: Vesicle trafficking > post-Golgi trafficking > vesicle tethering
Child terms with annotated genes: Vesicle trafficking > post-Golgi trafficking > vesicle tethering > RAB5-RAB7-dependent pathway > small GTPase (RAB5) (5); Vesicle trafficking > post-Golgi trafficking > vesicle tethering > RAB5-RAB7-dependent pathway > RAB5 nucleotide exchange factor (VPS9) (2); Vesicle trafficking > post-Golgi trafficking > vesicle tethering > RAB5-RAB7-dependent pathway > RAB5 canonical effector (EREX) (1); Vesicle trafficking > post-Golgi trafficking > vesicle tethering > RAB5-RAB7-dependent pathway > RAB5 plant-specific effector (PUF2) (1); Vesicle trafficking > post-Golgi trafficking > vesicle tethering > RAB5-RAB7-dependent pathway > MON1-CCZ1 RAB7 nucleotide exchange factor complex (2)

Vesicle trafficking > post-Golgi trafficking > vesicle tethering > RAB5-RAB7-dependent pathway > small GTPase (RAB5) (5):
- LOC100822166 (ras-related protein RABF1)
- LOC100833016 (ras-related protein RHN1)
- LOC100835493 (ras-related protein RABF2a)
- LOC100840947 (ras-related protein RABF1)
- LOC100845928 (ras-related protein RABF2b)

Vesicle trafficking > post-Golgi trafficking > vesicle tethering > RAB5-RAB7-dependent pathway > RAB5 nucleotide exchange factor (VPS9) (2):
LOC100836925, LOC100837211

Vesicle trafficking > post-Golgi trafficking > vesicle tethering > RAB5-RAB7-dependent pathway > RAB5 canonical effector (EREX) (1):
- LOC100829573 (PX domain-containing protein EREL1)

Vesicle trafficking > post-Golgi trafficking > vesicle tethering > RAB5-RAB7-dependent pathway > RAB5 plant-specific effector (PUF2) (1):
LOC100823009

Vesicle trafficking > post-Golgi trafficking > vesicle tethering > RAB5-RAB7-dependent pathway > MON1-CCZ1 RAB7 nucleotide exchange factor complex (2):
LOC100846835, LOC100845386
